One subsystem of Gut microbiome atlas model msp_1982, a genome-scale metabolic model of unclassified Bacteroides (metagenomic species pangenome msp_1982): 6 reactions.
The model file names no subsystems; reactions are grouped by the subsystem or pathway that their identifiers have in BiGG, VMH, KEGG or MetaCyc, so a group may be only a fragment of its pathway.

1. beta-D-Galactosyl-1,4-beta-D-glucosylceramide galactohydrolase, EC 3.2.1.23
   H2O + LacCer => beta D-Galactose + Glucocerebroside  (cytosol)

2. D-Glucosyl-N-acylsphingosine glucohydrolase, EC 3.2.1.45
   H2O + Glucocerebroside => D-Glucose + Ceramide  (cytosol)

3. Acylneuraminyl hydrolase, EC 3.2.1.18
   H2O + GM4 => Neu5Ac + Cerebroside  (cytosol)

4. Sulfatide sulfohydrolase, EC 3.1.6.1, 3.1.6.8
   H2O + Sulfatide => Sulfate + H+ + Cerebroside  (cytosol)

5. beta-D-Galactosyl-1,4-beta-D-glucosylceramide galactohydrolase, EC 3.2.1.23
   H2O + LacCer => Galactose + Glucocerebroside  (cytosol)

6. Digalactosylceramide galactohydrolase, EC 3.2.1.22
   H2O + Digalactosylceramide => Galactose + Cerebroside  (cytosol)

Subsystem: Sphingolipid metabolism